Organism: Lonicera japonica
Source: MapMan bin assignment (PLAZA 5.0)

Genes assigned to this bin (1):
- Lj2A1075G33

MapMan bin: Carbohydrate metabolism > starch metabolism > degradation > maltose metabolism > cytosolic alpha-glucan phosphorylase
Identifier: 3.2.3.5.2
Parent bin: Carbohydrate metabolism > starch metabolism > degradation > maltose metabolism
